# Photosynthesis > photophosphorylation > photosystem II > repair and reassembly cycle > photoprotective factor (MPH1)

Organism: Triticum turgidum
Source: MapMan bin assignment (PLAZA 5.0)

Genes assigned to this bin (2):
- TRITD1Av1G181850
- TRITD1Bv1G168660

Identifier: 1.1.1.4.5
Parent bin: Photosynthesis > photophosphorylation > photosystem II > repair and reassembly cycle
